# Nucleotide excision repair - Buttiauxella ferragutiae
KEGG pathway bft03420
Organism: Buttiauxella ferragutiae (Prokaryotes > Bacteria > Enterobacteria > Buttiauxella)
Projected from a reference pathway through KEGG orthologs, so not all of it need apply to this organism.
Class: Genetic Information Processing > Replication and repair

## Genes
- mfd (MNO13_15430): transcription-repair coupling factor [K03723; EC 5.6.2.4]
- uvrA (MNO13_22790): excinuclease ABC subunit UvrA [K03701]
- uvrB (MNO13_17355): excinuclease ABC subunit [K03702]
- uvrC (MNO13_08855): excinuclease ABC subunit UvrC [K03703]
- uvrD (MNO13_23400): DNA helicase II [K03657; EC 5.6.2.4]
- ligA (MNO13_06305): NAD-dependent DNA ligase LigA [K01972; EC 6.5.1.2]
- ligB (MNO13_24080): NAD-dependent DNA ligase LigB [K01972; EC 6.5.1.2]
